MapMan bin: Solute transport > primary active transport > ABC superfamily > ABC1 family > subfamily ABCB transporter
Species: Actinidia chinensis
Database: MapMan bin assignment (PLAZA 5.0)
Identifier: 24.1.3.1.1
Parent bin: Solute transport > primary active transport > ABC superfamily > ABC1 family

Genes assigned to this bin (42):
- Actinidia01367
- Actinidia02725
- Actinidia03361
- Actinidia05123
- Actinidia05420
- Actinidia05992
- Actinidia06051
- Actinidia06082
- Actinidia06401
- Actinidia06402
- Actinidia08724
- Actinidia08769
- Actinidia08843
- Actinidia09182
- Actinidia14792
- Actinidia15093
- Actinidia15118
- Actinidia15662
- Actinidia16744
- Actinidia16751
- Actinidia18513
- Actinidia18979
- Actinidia19489
- Actinidia23828
- Actinidia24446
- Actinidia26258
- Actinidia28906
- Actinidia31163
- Actinidia31164
- Actinidia31328
- Actinidia31329
- Actinidia32490
- Actinidia32655
- Actinidia32904
- Actinidia34073
- Actinidia34335
- Actinidia34347
- Actinidia34348
- Actinidia34509
- Actinidia35044
- Actinidia36020
- Actinidia36767
